# Tyrosine metabolism - Brachyspira intermedia
KEGG pathway bip00350
Organism: Brachyspira intermedia (Prokaryotes > Bacteria > Spirochaetota > Brachyspira)
The steps and any description are KEGG's general ones. This genome's genes are matched to them by orthology.
Class: Metabolism > Amino acid metabolism

Reactions
- L-Tyrosine <=> 3-(4-Hydroxyphenyl)pyruvate. L-Tyrosine + 2-Oxoglutarate <=> 3-(4-Hydroxyphenyl)pyruvate + L-Glutamate (R00734, EC 2.6.1.1, 2.6.1.9). Catalysed by aspartate aminotransferase: Bint_0909, aspC (Bint_0910); histidinol-phosphate aminotransferase: hisC (Bint_2891), Bint_2630.
- 3,4-Dihydroxyphenylethyleneglycol <=> 3,4-Dihydroxymandelaldehyde. 3,4-Dihydroxyphenylethyleneglycol + NAD+ <=> 3,4-Dihydroxymandelaldehyde + NADH + H+ (R04880, EC 1.1.1.1). Catalysed by alcohol dehydrogenase: Bint_0115.
